Ubiquinone and other terpenoid-quinone biosynthesis - Hymenobacter monticola
KEGG pathway hmt00130
Organism: Hymenobacter monticola (Prokaryotes > Bacteria > Bacteroidota > Hymenobacter)
Derived from the reference map by orthology, which does not show that the pathway is active here.
Class: Metabolism > Metabolism of cofactors and vitamins

[Menaquinone biosynthesis, chorismate (+ polyprenyl-PP) => menaquinol (module M00116, partly present)]
1. Chorismate <=> Isochorismate (R01717, EC 5.4.4.2). Catalysed by isochorismate synthase: MTP16_21400.
2. Isochorismate => 2-Succinyl-5-enolpyruvyl-6-hydroxy-3-cyclohexene-1-carboxylate. Isochorismate + 2-Oxoglutarate <=> 2-Succinyl-5-enolpyruvyl-6-hydroxy-3-cyclohexene-1-carboxylate + CO2 (R08165, EC 2.2.1.9). Catalysed by 2-succinyl-5-enolpyruvyl-6-hydroxy-3-cyclohexene-1-carboxylate synthase: menD (MTP16_21405).
3. 2-Succinyl-5-enolpyruvyl-6-hydroxy-3-cyclohexene-1-carboxylate => (1R,6R)-6-Hydroxy-2-succinylcyclohexa-2,4-diene-1-carboxylate. Reaction R08166. No gene is listed for this step.
4. (1R,6R)-6-Hydroxy-2-succinylcyclohexa-2,4-diene-1-carboxylate => 2-Succinylbenzoate. 2-Succinylbenzoate + H2O <=> (1R,6R)-6-Hydroxy-2-succinylcyclohexa-2,4-diene-1-carboxylate (R04031, EC 4.2.1.113). Catalysed by o-succinylbenzoate synthase: MTP16_21130.
5. 2-Succinylbenzoate => 2-Succinylbenzoyl-CoA. ATP + 2-Succinylbenzoate + CoA <=> AMP + Diphosphate + 2-Succinylbenzoyl-CoA (R04030, EC 6.2.1.26). Catalysed by o-succinylbenzoate---CoA ligase: MTP16_21420.
6. 2-Succinylbenzoyl-CoA <=> 1,4-Dihydroxy-2-naphthoyl-CoA. 2-Succinylbenzoyl-CoA <=> 1,4-Dihydroxy-2-naphthoyl-CoA + H2O (R07263, EC 4.1.3.36). Catalysed by naphthoate synthase: menB (MTP16_21410).
7. 1,4-Dihydroxy-2-naphthoyl-CoA => 1,4-Dihydroxy-2-naphthoate. 1,4-Dihydroxy-2-naphthoyl-CoA + H2O <=> 1,4-Dihydroxy-2-naphthoate + CoA (R07262, EC 3.1.2.28). Catalysed by 1,4-dihydroxy-2-naphthoyl-CoA hydrolase: MTP16_21395.
8. 1,4-Dihydroxy-2-naphthoate + all-trans-Polyprenyl diphosphate => Demethylmenaquinol. all-trans-Polyprenyl diphosphate + 1,4-Dihydroxy-2-naphthoate <=> Demethylmenaquinol + Diphosphate + CO2 (R10757, EC 2.5.1.74). Catalysed by 1,4-dihydroxy-2-naphthoate polyprenyltransferase: MTP16_21805.
9. Demethylmenaquinol => Menaquinol. Demethylmenaquinol + S-Adenosyl-L-methionine <=> Menaquinol + S-Adenosyl-L-homocysteine (R09736, EC 2.1.1.163). Catalysed by demethylmenaquinone methyltransferase / 2-methoxy-6-polyprenyl-1,4-benzoquinol methylase: ubiE (MTP16_19720).

[Further reactions]
- 2-Methoxy-6-all-trans-polyprenyl-1,4-benzoquinol => 5-Methoxy-2-methyl-3-(all-trans-polyprenyl)benzene-1,4-diol. S-Adenosyl-L-methionine + 2-Methoxy-6-all-trans-polyprenyl-1,4-benzoquinol <=> S-Adenosyl-L-homocysteine + 5-Methoxy-2-methyl-3-(all-trans-polyprenyl)benzene-1,4-diol (R09737, EC 2.1.1.201). Catalysed by demethylmenaquinone methyltransferase / 2-methoxy-6-polyprenyl-1,4-benzoquinol methylase: ubiE.
- Phylloquinone => Phylloquinol. Phylloquinone + NADH + H+ <=> Phylloquinol + NAD+ (R03816, EC 1.6.5.2). Catalysed by NAD(P)H dehydrogenase (quinone): wrbA (MTP16_04725); NAD(P)H dehydrogenase (quinone): MTP16_10880.
- Menaquinone => Menaquinol. Menaquinone + H+ + NADH <=> Menaquinol + NAD+ (R02964, EC 1.6.5.2). Catalysed by NAD(P)H dehydrogenase (quinone): wrbA; NAD(P)H dehydrogenase (quinone): MTP16_10880.
- 3-(4-Hydroxyphenyl)pyruvate => Homogentisate. 3-(4-Hydroxyphenyl)pyruvate + Oxygen <=> Homogentisate + CO2 (R02521, EC 1.13.11.27). Catalysed by 4-hydroxyphenylpyruvate dioxygenase: hppD (MTP16_20975).
- 2-Polyprenyl-6-methoxy-1,4-benzoquinone + S-Adenosyl-L-methionine <=> 2-Polyprenyl-3-methyl-6-methoxy-1,4-benzoquinone + S-Adenosyl-L-homocysteine (R08774). Catalysed by demethylmenaquinone methyltransferase / 2-methoxy-6-polyprenyl-1,4-benzoquinol methylase: ubiE.
